EMBL GEMs Actinoplanes globisporus DSM 43857: Fatty Acid Metabolism
Organism: Actinoplanes globisporus DSM 43857
10 reactions and 8 genes.
The model file names no subsystems; reactions are grouped by the subsystem or pathway that their identifiers have in BiGG, VMH, KEGG or MetaCyc, so a group may be only a fragment of its pathway.

- H+ + Nicotinamide adenine dinucleotide phosphate - reduced + O2 + Stearoyl-CoA (n-C18:0CoA) → 2 H2O + Nicotinamide adenine dinucleotide phosphate + Octadecenoyl-CoA (n-C18:1CoA) in the cytosol. Stearoyl CoA desaturase  n C180CoA   n C181CoA (EC 1.14.19.1), encoded by WP_020517622.1.
- ATP + 9 Coenzyme A + 7 Flavin adenine dinucleotide oxidized + 8 H2O + 8 Nicotinamide adenine dinucleotide + Octadecenoate (n-C18:1) → 9 Acetyl-CoA + AMP + 7 Flavin adenine dinucleotide reduced + 8 H+ + 8 Nicotinamide adenine dinucleotide - reduced + Diphosphate in the cytosol. FAO10, encoded by WP_020509074.1 and WP_020518473.1 and WP_026205172.1 and WP_051115316.1.
- ATP + 8 Coenzyme A + 6 Flavin adenine dinucleotide oxidized + 7 H2O + Hexadecenoate (n-C16:1) + 7 Nicotinamide adenine dinucleotide → 8 Acetyl-CoA + AMP + 6 Flavin adenine dinucleotide reduced + 7 H+ + 7 Nicotinamide adenine dinucleotide - reduced + Diphosphate in the cytosol. FAO11, encoded by WP_020509074.1 and WP_020518473.1 and WP_026205172.1 and WP_051115316.1.
- ATP + 8 Coenzyme A + 7 Flavin adenine dinucleotide oxidized + 7 H2O + Hexadecanoate (n-C16:0) + 7 Nicotinamide adenine dinucleotide → 8 Acetyl-CoA + AMP + 7 Flavin adenine dinucleotide reduced + 7 H+ + 7 Nicotinamide adenine dinucleotide - reduced + Diphosphate in the cytosol. Fatty acid oxidation (n-C16:0), encoded by WP_020509074.1 and WP_020518473.1 and WP_026205172.1 and WP_051115316.1.
- ATP + 9 Coenzyme A + 8 Flavin adenine dinucleotide oxidized + 8 H2O + 8 Nicotinamide adenine dinucleotide + Octadecanoate (n-C18:0) → 9 Acetyl-CoA + AMP + 8 Flavin adenine dinucleotide reduced + 8 H+ + 8 Nicotinamide adenine dinucleotide - reduced + Diphosphate in the cytosol. Fatty acid oxidation (octadecanoate), encoded by WP_020509074.1 and WP_020518473.1 and WP_026205172.1 and WP_051115316.1.
- Dodecanoate (n-C12:0) + 3 H+ + Malonyl-CoA + 2 Nicotinamide adenine dinucleotide phosphate - reduced → CO2 + Coenzyme A + H2O + 2 Nicotinamide adenine dinucleotide phosphate + Tetradecanoate (n-C14:0) in the cytosol. Fatty acid synthase  n C140 (EC 2.3.1.85), encoded by WP_020516669.1.
- ATP + 7 Coenzyme A + 6 Flavin adenine dinucleotide oxidized + 6 H2O + 6 Nicotinamide adenine dinucleotide + Tetradecanoate (n-C14:0) → 7 Acetyl-CoA + AMP + 6 Flavin adenine dinucleotide reduced + 6 H+ + 6 Nicotinamide adenine dinucleotide - reduced + Diphosphate in the cytosol. Fatty acid oxidation (tetradecanoate), encoded by WP_020509074.1 and WP_020518473.1 and WP_026205172.1 and WP_051115316.1.
- 3 H+ + Malonyl-CoA + 2 Nicotinamide adenine dinucleotide phosphate - reduced + Octadecanoate (n-C18:0) → CO2 + Coenzyme A + H2O + 2 Nicotinamide adenine dinucleotide phosphate + Arachidic acid in the cytosol. FAS200, no gene assigned.
- H+ + Malonyl-CoA → Acetyl-CoA + CO2 in the cytosol. Malonyl-CoA Decarboxylase cytoplasmic (EC 4.1.1.9), encoded by WP_020511930.1.
- H2O + Phosphatidyl 1D myo inositol → 1,2-Diacyl-sn-glycerol (dihexadecanoyl, n-C16:0) + H+ + 1D-myo-Inositol 1-phosphate in the cytosol. PLCD, encoded by WP_020514100.1.